# Cyanoamino acid metabolism - Desulfolutivibrio sulfoxidireducens
KEGG pathway dsx00460
Organism: Desulfolutivibrio sulfoxidireducens (Prokaryotes > Bacteria > Thermodesulfobacteriota > Desulfolutivibrio)
The steps and any description are KEGG's general ones. This genome's genes are matched to them by orthology.
Class: Metabolism > Metabolism of other amino acids

Reactions:
- Formamide => Ammonia. Formamide + H2O <=> Formate + Ammonia (R00524, EC 3.5.1.49). Catalysed by formamidase: GD604_04090.
- Glycine <=> L-Serine. 5,10-Methylenetetrahydrofolate + Glycine + H2O <=> Tetrahydrofolate + L-Serine (R00945, EC 2.1.2.1). Catalysed by glycine hydroxymethyltransferase: GD604_03405.
